Ascorbate and aldarate metabolism - Fastidiosipila sanguinis
KEGG pathway fsa00053
Organism: Fastidiosipila sanguinis (Prokaryotes > Bacteria > Clostridia > Fastidiosipila)
Projected from a reference pathway through KEGG orthologs, so not all of it need apply to this organism.
Class: Metabolism > Carbohydrate metabolism

## UDP-GlcA/GalA biosynthesis, UDP-Glc => UDP-GlcA => UDP-GalA (module M00999, complete in this genome)
1. UDP-glucose => UDP-glucuronate. UDP-glucose + H2O + 2 NAD+ <=> UDP-glucuronate + 2 NADH + 2 H+ (R00286, EC 1.1.1.22). Catalysed by UDPglucose 6-dehydrogenase: C5Q98_00770.
2. UDP-glucuronate <=> UDP-D-galacturonate (R01385, EC 5.1.3.6). Catalysed by UDP-glucuronate 4-epimerase: C5Q98_00730.

## Further reactions
  beta-D-Glucuronoside => D-Glucuronate. H2O + beta-D-Glucuronoside <=> D-Glucuronate + Alcohol (R01478, EC 3.2.1.31). Catalysed by beta-glucuronidase: C5Q98_05490.

## Modules complete in this genome
  UDP-GlcA/GalA biosynthesis, UDP-Glc => UDP-GlcA => UDP-GalA (M00999)
